# Toluene degradation - Stanieria cyanosphaera
KEGG pathway scs00623
Organism: Stanieria cyanosphaera (Prokaryotes > Bacteria > Cyanobacteriota > Stanieria)
Projected from a reference pathway through KEGG orthologs, so not all of it need apply to this organism.
Class: Metabolism > Xenobiotics biodegradation and metabolism

[Reactions]
* 3-Chloro-2-methyldienelactone => 3-Chloro-2-methylmaleylacetate. 3-Chloro-2-methyldienelactone + H2O <=> 3-Chloro-2-methylmaleylacetate (R09220, EC 3.1.1.45). Catalysed by carboxymethylenebutenolidase: Sta7437_1956, Sta7437_0744, Sta7437_3987.
* 2-Chloro-5-methyl-cis-dienelactone => 2-Chloro-5-methylmaleylacetate. 2-Chloro-5-methyl-cis-dienelactone + H2O <=> 2-Chloro-5-methylmaleylacetate (R09222, EC 3.1.1.45). Catalysed by carboxymethylenebutenolidase: Sta7437_1956, Sta7437_0744, Sta7437_3987.
